Path2Models BMID000000140280: Xylene degradation
Organism: Mycobacterium intracellulare MOTT-64
5 reactions and 3 genes.
The model assigns no subsystems; reactions are grouped by the KEGG pathway of their KEGG reaction, so a group may be only a fragment of its pathway. Arrows are two-way because the pipeline did not curate directions.

1. R02601 (MNXR3976_i), EC 4.2.1.-, 4.2.1.80
   H2O + 2-Hydroxy-2,4-pentadienoate ⇌ 4-hydroxy-2-oxopentanoate  (intracellular)
   Genes: OCQ_RS02710

2. 4-hydroxy-2-oxopentanoate pyruvate-lyase (acetaldehyde-forming) (MNXR2997_i), EC 4.1.3.39
   pyruvate + acetaldehyde ⇌ 4-hydroxy-2-oxopentanoate  (intracellular)
   Genes: dmpG

3. acetaldehyde:NAD+ oxidoreductase (CoA-acetylating) (MNXR353_i), EC 1.2.1.10
   H(+) + NADH(2-) + acetyl-CoA(4-) ⇌ CoA + acetaldehyde + NAD(+)  (intracellular)
   Genes: OCQ_RS02715

4. R05297 (MNXR55808_i), EC 4.2.1.132, 4.2.1.80
   2-Hydroxy-cis-hex-2,4-dienoate + H2O ⇌ 4-hydroxy-2-oxohexanoate  (intracellular)
   Genes: OCQ_RS02710

5. R05298 (MNXR2998_i), EC 4.1.3.-, 4.1.3.39
   pyruvate + propanal ⇌ 4-hydroxy-2-oxohexanoate  (intracellular)
   Genes: dmpG